# MicroRNAs in cancer - Canis lupus familiaris (dog)
KEGG pathway cfa05206
Organism: Canis lupus familiaris (dog) (Eukaryotes > Animals > Mammals > Carnivora)
The steps and any description are KEGG's general ones. This genome's genes are matched to them by orthology.
Class: Human Diseases > Cancer: overview

MicroRNA (miRNA) is a cluster of small non-encoding RNA molecules of 21 - 23 nucleotides in length, which controls gene expression post-transcriptionally either via the degradation of target mRNAs or the inhibition of protein translation. Using high-throughput profiling, dysregulation of miRNAs has been widely observed in different stages of cancer. The upregulation (overexpression) of specific miRNAs could lead to the repression of tumor suppressor gene expression, and conversely the downregulation of specific miRNAs could result in an increase of oncogene expression; both these situations induce subsequent malignant effects on cell proliferation, differentiation, and apoptosis that lead to tumor growth and progress. The miRNA signatures of cancer observed in various studies differ significantly. These inconsistencies occur due to the differences in the study populations and methodologies used. This pathway map shows the summarized results from various studies in 9 cancers, each of which is presented in a review article.

Interactions and regulation (reference wiring, genes placed by orthology)
MIR145 inhibits EGFR and IRS1.
MIR18B group (MIR18B, MIR18A, MIR19B-1, MIR19A, MIR19B-2, MIR20A, MIR20B, MIR92B, MIR92A-2, MIR92A-1) inhibits PTEN.
MIR221 inhibits CDKN1B.
MIR222 inhibits CDKN1B.
MIRLET7F group (MIRLET7F, MIRLET7B, MIRLET7A-1, MIRLET7C, MIRLET7A-2, MIRLET7E, MIRLET7G, MIRLET7D) inhibits KRAS, CDK6, CDC25A/CDC25B/CDC25C, HMGA2 and MIR107.
MIR15B group (MIR15B, MIR15A, MIR16-1, MIR16-2) inhibits CCND1 group (CCND1, CCND2, CCNE1, CCNE2).
MIR10A/MIR10B inhibits HOXD10.
MIR21 inhibits PTEN.
MIR221 inhibits DDIT4 and BMF.
MIR224 inhibits PAK4 and MMP9.
MIR135A-1/MIR135B/MIR135A-2 inhibits APC/APC2.
MIR21 inhibits PDCD4.
MIR126 inhibits PIK3R1 group (PIK3R1, PIK3R2, PIK3R5, 100856339 [PIK3R1_2_3]).
MIR18B/MIR18A inhibits KRAS.
MIR126 inhibits CRK/CRKL.
MIR1-2 inhibits HDAC5/HDAC4, FOXP1, PIM1 and MET.
MIR21 inhibits SPRY2.
MIR143 inhibits KRAS, DNMT3A and MAPK7.
MIR126 inhibits PIK3CB group (PIK3CB, PIK3CG, PIK3CA, PIK3CD).
MIR34C/MIR34B/MIR34A inhibits MET.
MIR200C/MIR200B/MIR200A inhibits ZEB1.
MIR221 inhibits PTEN.
MIR222 inhibits PTEN.
MIR29A group (MIR29A, MIR29C-1, MIR29C-2, MIR29B-1, MIR29B-2) inhibits DNMT3A.
MIR133A/MIR133B inhibits MCL1 and BCL2L2.
MIR21 inhibits HNRNPK and TP63.
MIR124-1/MIR124-2 inhibits CDK6.
MIR137 inhibits CDK6.
MIR126 inhibits VEGFA.
MIR122 inhibits SLC7A1, CCNG1/100683637 [CCNG1] and HMOX1.
MIR152 inhibits DNMT1.
MIR26A-2/MIR26B/MIR26A-1 inhibits PTEN.
MIR34C/MIR34B/MIR34A inhibits CDK6.
MIR128-2/MIR128-1 inhibits E2F1/E2F3.
MIR15B/MIR15A inhibits CCNE1/CCNE2.
MIR7-3/MIR7-2/MIR7-1 inhibits EGFR and IRS2.
MIR221 inhibits TIMP3.
MIR222 inhibits TIMP3.
MIR141 inhibits TGFB2.
MIR183 inhibits EZR.
MIR125A/MIR125B-1/MIR125B-2 inhibits EGFR.
MIR223 inhibits STMN1.
MIRLET7F group inhibits STAT3, MYC, CASP3 and HRAS/KRAS/NRAS.
MIR21 inhibits RECK and TIMP3.
MIR146A/MIR146B inhibits MMP16.
MIR326 inhibits NOTCH1 group (NOTCH1, NOTCH2, NOTCH3, NOTCH4).
MIR34C/MIR34B/MIR34A inhibits NOTCH1 group.
MIR128-2/MIR128-1 inhibits BMI1.
MIR200C/MIR200B/MIR200A inhibits BMI1, ZEB2 and ZFPM2.
MIRLET7F group inhibits IGF2BP1 and TRIM71.
MIR10A/MIR10B inhibits RASSF1, MAPK3/MAPK1, PRKCG/PRKCB/PRKCA, GRB2 and FGFR3.
MIR99A-1/MIR99A-2/MIR99B inhibits FGFR3.
MIR29A group inhibits FGFR3 and PDGFRA.
MIR20A/MIR20B inhibits E2F1, E2F2 and E2F1/E2F3.
MIR449A inhibits HDAC2/HDAC1.
MIR23B/MIR23A inhibits GLS2/GLS.
MIR34C/MIR34B/MIR34A inhibits SIRT1.
MIR181C group (MIR181C, MIR181D, MIR181A-2, MIR181B-2, MIR181A-1, MIR181B-1) inhibits ATM.
MIR155 inhibits SOCS1.
MIR30A group (MIR30A, MIR30D, MIR30E, MIR30C-1, MIR30C-2, MIR30B) inhibits ITGB3 and UBE2I.
MIR214 inhibits PTEN.
MIR23B/MIR23A inhibits MAPK3/MAPK1 and FGFR3.
MIR125A/MIR125B-1/MIR125B-2 inhibits FGFR3 and KRAS.
MIR145 inhibits FGFR3 and PRKCG/PRKCB/PRKCA.
MIR195 inhibits FGFR3, RAF1, PRKCG/PRKCB/PRKCA, MAP2K1/MAP2K2, MAPK3/MAPK1, SOS1/SOS2 and GRB2.
MIR7-3/MIR7-2/MIR7-1 inhibits PRKCG/PRKCB/PRKCA and SHC1.
MIR106A inhibits CDKN1A and E2F1.
MIR32 inhibits BCL2L11.
MIR15B/MIR15A inhibits BCL2, CCND1 and WNT3A/WNT3.
MIR330 inhibits E2F1.
MIR103-1/MIR103-2 inhibits DICER1.
MIR107 inhibits DICER1.
MIR335 inhibits SOX4 and TNXB group (TNXB, TNC, TNR, TNN).
MIR146A/MIR146B inhibits BRCA1.
MIR20A/MIR20B inhibits CDKN1A.
MIR125A/MIR125B-1/MIR125B-2 inhibits ERBB2.
MIR103-1/MIR103-2 inhibits RPS6KA5, PRKCG/PRKCB/PRKCA and FGFR3.
MIR30A group inhibits PRKCG/PRKCB/PRKCA, PLCG1/PLCG2 and PDGFB/PDGFA.
MIR129-1/MIR129-2 inhibits PRKCG/PRKCB/PRKCA, GRB2 and SHC4.
MIR143 inhibits PRKCG/PRKCB/PRKCA, SOS1/SOS2, PDGFB, PDGFRB and RAF1.
MIR21 inhibits TPM1 and SERPINB5.
MIR31 inhibits FZD3, ITGA5, RDX and RHOA.
MIR210 inhibits E2F1/E2F3.
MIR19B-1/MIR19A/MIR19B-2 inhibits THBS1.
MIR9-2/MIR9-3/MIR9-1 inhibits NFKB1.
MIR21 inhibits ATM.
MIR30A group inhibits ATM and TP53.
MIR21 inhibits MARCKS and BMPR2.
MIR146A/MIR146B inhibits ROCK1/ROCK2.
MIR205 inhibits ZEB2, ERBB3 and PRKCE.
MIR193B inhibits PLAU.
MIR451 inhibits ABCB1.
MIR223 inhibits TP53.
MIR10A/MIR10B inhibits ATM and MDM2/MDM4.
MIR125A/MIR125B-1/MIR125B-2 inhibits TP53.
MIR143 inhibits ATM and TP53.
MIR125A/MIR125B-1/MIR125B-2 inhibits BAK1.
MIR126 inhibits SLC45A3.
MIR7-3/MIR7-2/MIR7-1 inhibits ABCC1.
MIR221 inhibits ATM and MDM2.
MIR129-1/MIR129-2 inhibits MDM4 and ATM.

Genes
WNT3A (482208): protein Wnt-3a [K00312]
WNT3 (609107): proto-oncogene Wnt-3 [K00312]
HMOX1 (442987): heme oxygenase 1 [K00510; EC 1.14.14.18]
DNMT1 (476715): DNA (cytosine-5)-methyltransferase 1 isoform X11 [K00558; EC 2.1.1.37]
PIK3CB (477085): phosphatidylinositol 4,5-bisphosphate 3-kinase catalytic subunit beta isoform [K00922; EC 2.7.1.153]
PIK3CG (483266): phosphatidylinositol 4,5-bisphosphate 3-kinase catalytic subunit gamma isoform isoform X2 [K00922; EC 2.7.1.153]
PIK3CA (488084): phosphatidylinositol 4,5-bisphosphate 3-kinase catalytic subunit alpha isoform [K00922; EC 2.7.1.153]
PIK3CD (489644): phosphatidylinositol 4,5-bisphosphate 3-kinase catalytic subunit delta isoform isoform X3 [K00922; EC 2.7.1.153]
PTEN (403832): phosphatidylinositol 3,4,5-trisphosphate 3-phosphatase and dual-specificity protein phosphatase PTEN [K01110; EC 3.1.3.16, 3.1.3.48, 3.1.3.67]
PLCG1 (485874): 1-phosphatidylinositol 4,5-bisphosphate phosphodiesterase gamma-1 isoform X1 [K01116; EC 3.1.4.11]
PLAU (403426): urokinase-type plasminogen activator precursor [K01348; EC 3.4.21.73]
MMP9 (403885): matrix metalloproteinase-9 precursor [K01403; EC 3.4.24.35]
GLS2 (100686499): glutaminase liver isoform, mitochondrial isoform X1 [K01425; EC 3.5.1.2]
GLS (488448): LOW QUALITY PROTEIN: glutaminase kidney isoform, mitochondrial isoform X2 [K01425; EC 3.5.1.2]
APC (479139): adenomatous polyposis coli protein isoform X1 [K02085]
APC2 (485084): adenomatous polyposis coli protein 2 isoform X3 [K02085]
CDK6 (609920): cyclin-dependent kinase 6 isoform X1 [K02091; EC 2.7.11.22]
BCL2 (403416): apoptosis regulator Bcl-2 [K02161]
BCL2L2 (490611): bcl-2-like protein 2 [K02163]
CASP3 (403567): caspase-3 isoform X2 [K02187; EC 3.4.22.56]
FZD3 (486093): frizzled-3 isoform X1 [K02329]
MCL1 (403537): induced myeloid leukemia cell differentiation protein Mcl-1 homolog [K02539]
NFKB1 (442859): nuclear factor NF-kappa-B p105 subunit [K02580]
NOTCH1 (480676): neurogenic locus notch homolog protein 1 [K02599]
100856339: phosphatidylinositol 3-kinase regulatory subunit gamma isoform X1 [K02649]
PIK3R1 (487235): phosphatidylinositol 3-kinase regulatory subunit alpha isoform X1 [K02649]
PIK3R2 (609956): phosphatidylinositol 3-kinase regulatory subunit beta [K02649]
PIK3R5 (612805): phosphoinositide 3-kinase regulatory subunit 5 isoform X1 [K02649]
PRKCG (484316): protein kinase C, gamma [K02677; EC 2.7.11.13]
PRKCB (489968): protein kinase C beta type isoform X1 [K02677, K19662; EC 2.7.11.13, 2.7.11.13]
PRKCA (490904): protein kinase C alpha type isoform X1 [K02677; EC 2.7.11.13]
HRAS (403735): GTPase HRas isoform 1 [K02833]
SOS1 (483042): son of sevenless homolog 1 (Drosophila) [K03099]
SOS2 (490682): son of sevenless homolog 2 isoform X1 [K03099]
PDGFB (442986): platelet-derived growth factor subunit B precursor [K04359, K17386]
PDGFA (491597): platelet-derived growth factor subunit A precursor [K04359]
EGFR (404306): epidermal growth factor receptor isoform X1 [K04361; EC 2.7.10.1]
PDGFRA (442860): platelet-derived growth factor receptor alpha [K04363; EC 2.7.10.1]
GRB2 (483312): growth factor receptor-bound protein 2 [K04364]
RAF1 (484648): RAF proto-oncogene serine/threonine-protein kinase isoform X1 [K04366; EC 2.7.11.1]
MAP2K1 (478347): dual specificity mitogen-activated protein kinase kinase 1 [K04368; EC 2.7.12.2]
MAP2K2 (611939): dual specificity mitogen-activated protein kinase kinase 2 [K04369; EC 2.7.12.2]
MAPK3 (100855877): mitogen-activated protein kinase 3 [K04371; EC 2.7.11.24]
MAPK1 (477575): mitogen-activated protein kinase 1 [K04371; EC 2.7.11.24]
MAPK3 (479790): mitogen-activated protein kinase 3 [K04371; EC 2.7.11.24]
MYC (403924): myc proto-oncogene protein [K04377]
STMN1 (478175): stathmin isoform X1 [K04381]
CRK (100684309): adapter molecule crk isoform X8 [K04438]
CRKL (608125): crk-like protein isoform X2 [K04438]
RPS6KA5 (490831): ribosomal protein S6 kinase alpha-5 isoform X3 [K04445; EC 2.7.11.1]
TP53 (403869): cellular tumor antigen p53 [K04451]
MAPK7 (489532): mitogen-activated protein kinase 7 isoform X2 [K04464; EC 2.7.11.24]
EP300 (100684945): histone acetyltransferase p300 isoform X1 [K04498; EC 2.3.1.48]
CREBBP (479866): CREB-binding protein isoform X8 [K04498; EC 2.3.1.48]
CCND1 (449028): G1/S-specific cyclin-D1 [K04503]
RHOA (403954): transforming protein RhoA [K04513]
ROCK1 (480181): rho-associated protein kinase 1 isoform X1 [K04514; EC 2.7.11.39]
ROCK2 (482970): rho-associated protein kinase 2 isoform X1 [K04514; EC 2.7.11.39]
BMPR2 (478875): bone morphogenetic protein receptor type-2 [K04671; EC 2.7.11.30]
STAT3 (490967): signal transducer and activator of transcription 3 isoform X1 [K04692]
SOCS1 (490006): suppressor of cytokine signaling 1 [K04694]
PIM1 (481772): serine/threonine-protein kinase pim-1 [K04702; EC 2.7.11.1]
ATM (479450): serine-protein kinase ATM [K04728; EC 2.7.11.1]
ERBB2 (403883): receptor tyrosine-protein kinase erbB-2 precursor [K05083; EC 2.7.10.1]
ERBB3 (481105): receptor tyrosine-protein kinase erbB-3 isoform X1 [K05084; EC 2.7.10.1]
PDGFRB (442985): platelet-derived growth factor receptor beta precursor [K05089; EC 2.7.10.1]
FGFR3 (488808): fibroblast growth factor receptor 3 isoform X1 [K05094; EC 2.7.10.1]
MET (403438): hepatocyte growth factor receptor precursor [K05099; EC 2.7.10.1]
VEGFA (403802): vascular endothelial growth factor A isoform 1 precursor [K05448]
EFNA3 (100856705): ephrin-A3 isoform X1 [K05462]
EFNA2 (119864601): ephrin-A2 [K05462]
EFNA1 (490431): ephrin-A1 isoform X3 [K05462]
EFNA4 (490433): ephrin-A4 isoform X2 [K05462]
EFNA5 (608458): ephrin-A5 isoform X4 [K05462]
ABCB1 (403879): ATP-dependent translocase ABCB1 [K05658; EC 7.6.2.2]
ABCC1 (403453): multidrug resistance-associated protein 1 [K05665; EC 7.6.2.3]
PAK4 (484513): serine/threonine-protein kinase PAK 4 isoform X1 [K05734; EC 2.7.11.1]
RDX (479446): radixin isoform X1 [K05762]
PLCG2 (489692): 1-phosphatidylinositol 4,5-bisphosphate phosphodiesterase gamma-2 [K05859; EC 3.1.4.11]
CDC25B (485790): M-phase inducer phosphatase 2 isoform X1 [K05866; EC 3.1.3.48]
CDC25C (610456): M-phase inducer phosphatase 3 isoform X3 [K05867; EC 3.1.3.48]
HDAC2 (475035): histone deacetylase 2 isoform X1 [K06067; EC 3.5.1.98]
HDAC1 (487309): histone deacetylase 1 isoform X1 [K06067; EC 3.5.1.98]
TNXB (100682877): tenascin-X isoform X16 [K06252]
TNC (481689): tenascin precursor [K06252]
TNR (490334): tenascin-R [K06252]
TNN (490335): tenascin-N isoform X6 [K06252]
CD44 (403939): CD44 antigen precursor [K06256]
SHC1 (490439): SHC-transforming protein 1 [K06279]
ITGA5 (486493): integrin alpha-5 isoform X1 [K06484]
ITGB3 (403788): integrin beta-3 precursor [K06493]
ABL1 (491292): tyrosine-protein kinase ABL1 isoform X2 [K06619; EC 2.7.10.2]
E2F1 (485839): transcription factor E2F1 [K06620, K17454]
E2F3 (488239): transcription factor E2F3 [K06620]
CDKN1B (403429): cyclin-dependent kinase inhibitor 1B [K06624]
CDKN1A (474890): cyclin-dependent kinase inhibitor 1 [K06625]
CCNE1 (484610): G1/S-specific cyclin-E1 [K06626]
CCNE2 (487057): G1/S-specific cyclin-E2 isoform X1 [K06626]
MDM2 (403693): E3 ubiquitin-protein ligase Mdm2 [K06643; EC 2.3.2.27]
CDC25A (484780): M-phase inducer phosphatase 1 [K06645; EC 3.1.3.48]
IRS2 (485548): insulin receptor substrate 2 isoform X8 [K07187]
MTOR (478232): serine/threonine-protein kinase mTOR isoform X5 [K07203; EC 2.7.11.1]
RPTOR (608378): regulatory-associated protein of mTOR isoform X2 [K07204]
IKBKB (482839): inhibitor of nuclear factor kappa-B kinase subunit beta isoform X1 [K07209; EC 2.7.11.10]
CYP1B1 (483038): cytochrome P450 1B1 [K07410; EC 1.14.14.1]
CYP24A1 (485935): cytochrome P450, family 24, subfamily A, polypeptide 1 [K07436; EC 1.14.15.16]
VIM (477991): vimentin [K07606]
607206: LOW QUALITY PROTEIN: vimentin-like isoform X1 [K07606]
KRAS (403871): GTPase KRas isoform X1 [K07827]
NRAS (403872): GTPase NRas [K07828]
MMP16 (487036): matrix metalloproteinase-16 isoform X2 [K07996; EC 3.4.24.-]
EZR (484056): ezrin [K08007]
DDIT4 (489038): DNA damage-inducible transcript 4 protein [K08270]
ST14 (489278): suppressor of tumorigenicity 14 protein isoform X1 [K08670; EC 3.4.21.109]
HMGA2 (100271859): high mobility group protein HMGI-C [K09283]
HOXD10 (609973): homeobox protein Hox-D10 [K09295]
ZEB1 (477966): zinc finger E-box-binding homeobox 1 isoform X1 [K09299]
E2F2 (100855664): transcription factor E2F2 isoform X1 [K09389]
RASSF1 (607929): Ras association (RalGDS/AF-6) domain family member 1 [K09850]
MDM4 (478939): protein Mdm4 isoform X1 [K10127]
SERPINB5 (476177): serpin B5 isoform X2 [K10139]
100683637: LOW QUALITY PROTEIN: cyclin-G1-like [K10145]
CCNG1 (479303): cyclin-G1 [K10145]
TP63 (488125): tumor protein 63 isoform X3 [K10149]
CCND2 (611782): G1/S-specific cyclin-D2 [K10151]
TPM1 (478332): tropomyosin alpha-1 chain isoform X7 [K10373]
UBE2I (491332): SUMO-conjugating enzyme UBC9 [K10577]
BRCA1 (403437): breast cancer type 1 susceptibility protein homolog [K10605; EC 2.3.2.27]
HDAC5 (490941): histone deacetylase 5 isoform X2 [K11406; EC 3.5.1.98]
HDAC4 (607662): histone deacetylase 4 isoform X1 [K11406; EC 3.5.1.98]
SIRT1 (489012): NAD-dependent protein deacetylase sirtuin-1 isoform X2 [K11411; EC 2.3.1.286]
EZH2 (475511): histone-lysine N-methyltransferase EZH2 isoform X6 [K11430; EC 2.1.1.356]
BMI1 (487097): polycomb complex protein BMI-1 [K11459]
DICER1 (480426): endoribonuclease Dicer [K11592; EC 3.1.26.-]
PTGS2 (442942): prostaglandin G/H synthase 2 precursor [K11987; EC 1.14.99.1]
TRIM71 (477014): E3 ubiquitin-protein ligase TRIM71 [K12035; EC 2.3.2.27]
MARCKS (612436): myristoylated alanine-rich C-kinase substrate [K12561]
HNRNPK (100855638): heterogeneous nuclear ribonucleoprotein K [K12886]
TGFB2 (488596): transforming growth factor beta-2 proprotein isoform X3 [K13376]
SLC7A1 (486022): high affinity cationic amino acid transporter 1 [K13863]
BAK1 (481744): bcl-2 homologous antagonist/killer [K14021]
SLC45A3 (488575): solute carrier family 45 member 3 isoform X1 [K15379]
IRS1 (486148): insulin receptor substrate 1 [K16172]
BCL2L11 (612867): bcl-2-like protein 11 isoform X4 [K16341]
THBS1 (487486): thrombospondin-1 [K16857]
MIR21 (100886143): cfa-miR-21 [K16863]
MIR10A (100885960): cfa-miR-10a [K16864]
MIR10B (100886149): cfa-miR-10b [K16864]
PDCD4 (477818): programmed cell death protein 4 [K16865]
TIMP3 (481289): metalloproteinase inhibitor 3 precursor [K16866]
MIR133A (100885978): cfa-miR-133a [K16970]
MIR133B (100885979): cfa-miR-133b [K16970]
MIR1-2 (100885937): cfa-miR-1 [K16972]
MIR206 (100885878): cfa-miR-206 [K16973]
MIR145 (100885996): cfa-miR-145 [K16974]
MIR203 (100886155): cfa-miR-203 [K16975]
MIR375 (100886000): microRNA 375 [K16976]
MIR9-2 (100885918): microRNA 9 [K16977]
MIR9-3 (100885920): microRNA 9 [K16977]
MIR9-1 (100885941): microRNA 9 [K16977]
MIR126 (100886141): microRNA 126 [K16978]
MIRLET7F (100885880): cfa-let-7f [K16980]
MIRLET7B (100885980): cfa-let-7b [K16980]
MIRLET7A-1 (100886041): cfa-let-7a [K16980]
MIRLET7C (100886083): cfa-let-7c [K16980]
MIRLET7A-2 (100886093): cfa-let-7a [K16980]
MIRLET7E (100886114): cfa-let-7e [K16980]
MIRLET7G (100886120): cfa-let-7g [K16980]
MIRLET7D (104795022): cfa-let-7d [K16980]
MIR34C (100885931): cfa-miR-34c [K16982]
MIR34B (100885981): cfa-miR-34b [K16982]
MIR34A (100886052): cfa-miR-34a [K16982]
MIR26A-2 (100885871): cfa-miR-26a [K16984]
MIR26B (100885922): cfa-miR-26b [K16984]
MIR26A-1 (100886048): cfa-miR-26a [K16984]
MIR15B (100886051): cfa-miR-15b [K16986]
MIR15A (100886122): cfa-miR-15a [K16986]
MIR16-1 (100886081): cfa-miR-16 [K16988]
MIR16-2 (100886128): cfa-miR-16 [K16988]
MIR103-1 (100885927): cfa-miR-103 [K16989]
MIR103-2 (100886154): cfa-miR-103 [K16989]
MIR125A (100885879): cfa-miR-125a [K16993]
MIR125B-1 (100885930): cfa-miR-125b [K16993]
MIR125B-2 (100886050): cfa-miR-125b [K16993]
MIR29A (100885888): cfa-miR-29a [K16995]
MIR29C-1 (100885939): cfa-miR-29c [K16995]
MIR29C-2 (100886075): cfa-miR-29c [K16995]
MIR29B-1 (100886079): cfa-miR-29b [K16995]
MIR29B-2 (100886135): cfa-miR-29b [K16995]
MIR223 (100886152): cfa-miR-223 [K17001]
MIR18B (100885977): cfa-miR-18b [K17003]
MIR18A (100886062): cfa-miR-18a [K17003]
MIR19B-1 (100885904): cfa-miR-19b [K17005]
MIR19A (100886105): cfa-miR-19a [K17005]
MIR19B-2 (100886108): cfa-miR-19b [K17005]
MIR20A (100885903): cfa-miR-20a [K17006]
MIR20B (100885976): cfa-miR-20b [K17006]
MIR92B (100885938): cfa-miR-92b [K17008]
MIR92A-2 (100885968): cfa-miR-92a [K17008]
MIR92A-1 (100886123): cfa-miR-92a [K17008]
MIR155 (100885916): cfa-miR-155 [K17009]
MIR221 (100885972): microRNA 221 [K17010]
MIR222 (100886095): cfa-miR-222 [K17011]
MIR146A (100885925): cfa-miR-146a [K17012]
MIR146B (100886126): cfa-miR-146b [K17012]
MIR200C (100885912): cfa-miR-200c [K17015]
MIR200B (100885997): cfa-miR-200b [K17015]
MIR200A (100885998): cfa-miR-200a [K17015]
MIR141 (100886097): cfa-miR-141 [K17018]
MIR122 (100886116): cfa-miR-122 [K17020]
MIR143 (100885924): microRNA 143 [K17023]
MIR150 (100886113): cfa-miR-150 [K17024]
MIR181C (100885894): cfa-miR-181c [K17025]
MIR181D (100885895): cfa-miR-181d [K17025]
MIR181A-2 (100885955): cfa-miR-181a [K17025]
MIR181B-2 (100885956): cfa-miR-181b [K17025]
MIR181A-1 (100886055): cfa-miR-181a [K17025]
MIR181B-1 (100886136): cfa-miR-181b [K17025]
MIR195 (100886132): cfa-miR-195 [K17029]
MIR335 (100886117): cfa-miR-335 [K17033]
MIR106A (100885967): cfa-miR-106a [K17034]
MIR363 (100886145): microRNA 363 [K17036]
MIR32 (100886112): cfa-miR-32 [K17039]
MIR224 (100886060): microRNA 224 [K17042]
MIR30A (100885877): cfa-miR-30a [K17110]
MIR30D (100885883): cfa-miR-30d [K17110]
MIR30E (100885889): cfa-miR-30e [K17110]
MIR30C-1 (100885890): cfa-miR-30c [K17110]
MIR30C-2 (100886043): cfa-miR-30c [K17110]
MIR30B (100886171): cfa-miR-30b [K17110]
MIR27A (100885897): cfa-miR-27a [K17112]
MIR27B (100886115): cfa-miR-27b [K17112]
MIR96 (100885994): cfa-miR-96 [K17114]
MIR183 (100885886): cfa-miR-183 [K17116]
MIR124-1 (100885908): cfa-miR-124 [K17126]
MIR124-2 (100885914): cfa-miR-124 [K17126]
MIR128-2 (100885906): cfa-miR-128 [K17130]
MIR128-1 (100886046): cfa-miR-128 [K17130]
MIR192 (100885893): cfa-miR-192 [K17131]
MIR342 (100885942): cfa-miR-342 [K17132]
MIR483 (100886017): cfa-miR-483 [K17137]
MIR135A-1 (100885982): cfa-miR-135a-5p [K17144]
MIR135B (100885983): cfa-miR-135b [K17144]
MIR135A-2 (100886045): cfa-miR-135a-5p [K17144]
MIR193B (100886054): cfa-miR-193b [K17148]
MIR205 (100885986): cfa-miR-205 [K17150]
MIR214 (100886064): cfa-miR-214 [K17151]
MIR324 (100886014): cfa-miR-324 [K17152]
MIR23B (100885881): cfa-miR-23b [K17165]
MIR23A (100886183): cfa-miR-23a [K17165]
MIR215 (100885987): cfa-miR-215 [K17167]
MIR451 (100886179): cfa-miR-451 [K17172]
MIR210 (100886151): cfa-miR-210 [K17178]
MIR31 (100885873): cfa-miR-31 [K17183]
MIR7-3 (100886063): microRNA 7 [K17365]
MIR7-2 (100886084): microRNA 7 [K17365]
MIR7-1 (100886119): microRNA 7 [K17365]
MIR99A-1 (100885915): microRNA 99 [K17367]
MIR99A-2 (100885929): microRNA 99 [K17367]
MIR99B (100886182): microRNA 99 [K17367]
MIR129-1 (100886044): microRNA 129 [K17368]
MIR129-2 (100886080): microRNA 129 [K17368]
MIR137 (100885936): microRNA 137 [K17369]
MIR152 (100886059): microRNA 152 [K17370]
MIR194 (100885923): microRNA 194 [K17371]
MIR326 (100886013): microRNA 326 [K17372]
MIR330 (100886160): microRNA 330 [K17373]
MIR423A (100885963): microRNA 423 [K17376]
MIR449A (100885868): cfa-miR-449a [K17377]
MIR494 (100886071): microRNA 494 [K17378]
SPRY2 (485504): protein sprouty homolog 2 [K17383]
KIF23 (478355): kinesin-like protein KIF23 isoform X1 [K17387]
CDCA5 (612071): sororin isoform X1 [K17390]
IGF2BP1 (491064): insulin-like growth factor 2 mRNA-binding protein 1 isoform X2 [K17391]
MIR107 (100885913): cfa-miR-107 [K17396]
DNMT3A (482996): DNA (cytosine-5)-methyltransferase 3A isoform X1 [K17398; EC 2.1.1.37]
ZFPM2 (481997): zinc finger protein ZFPM2 [K17442]
SHC4 (487546): SHC-transforming protein 4 isoform X2 [K17449]
BMF (607313): Bcl-2-modifying factor [K17460]
RECK (403477): reversion-inducing-cysteine-rich protein with kazal motifs [K17461]
PRKCE (609934): protein kinase C epsilon type isoform X3 [K18050; EC 2.7.11.13]
PRKCG (100855828): protein kinase C gamma type [K19663; EC 2.7.11.13]
NOTCH2 (483148): neurogenic locus notch homolog protein 2 isoform X1 [K20994]
NOTCH3 (610439): neurogenic locus notch homolog protein 3 [K20995]
NOTCH4 (481726): neurogenic locus notch homolog protein 4 isoform X1 [K20996]
FSCN1 (489880): fascin isoform X1 [K23551]
ZEB2 (483909): zinc finger E-box-binding homeobox 2 isoform X3 [K23560]
SOX4 (100687084): transcription factor SOX-4 [K23581]
FOXP1 (484692): forkhead box protein P1 isoform X3 [K23582]
